One subsystem of Gut microbiome atlas model msp_0988, a genome-scale metabolic model of unclassified Oscillibacter (metagenomic species pangenome msp_0988): 3 reactions.
The model file names no subsystems; reactions are grouped by the subsystem or pathway that their identifiers have in BiGG, VMH, KEGG or MetaCyc, so a group may be only a fragment of its pathway.

1. rxn07679, EC 4.2.1.17, 4.2.1.74
   H2O + trans-2-Enoyl-OPC8-CoA -> 3-Hydroxy-OPC8-CoA  (cytosol)

2. rxn07683, EC 4.2.1.17, 4.2.1.74
   H2O + trans-2-Enoyl-OPC6-CoA -> 3-Hydroxy-OPC6-CoA  (cytosol)

3. rxn07687, EC 4.2.1.17, 4.2.1.74
   H2O + trans-2-Enoyl-OPC4-CoA -> 3-Hydroxy-OPC4-CoA  (cytosol)

Subsystem: alpha-Linolenic acid metabolism